FMN biosynthesis in Salimicrobium flavidum

Class: Cofactor biosynthesis. Proteins placed by automatic annotation (unreviewed entries).

Sub-pathway: FMN from riboflavin (ATP route)
Step 1 of 1: riboflavin kinase (EC 2.7.1.26); FAD synthase (EC 2.7.7.2). Genes: SAMN05421687_109117 (A0A1N7K8W2)
  riboflavin + ATP = FMN + ADP + H(+) [RHEA:14357]
  FMN + ATP + H(+) = FAD + diphosphate [RHEA:17237]
